Fructose and mannose metabolism - Campylobacter porcelli
KEGG pathway camy00051
Organism: Campylobacter porcelli (Prokaryotes > Bacteria > Campylobacterota > Campylobacter)
Genes are placed on KEGG's reference pathway by orthology. The organism may not use every step.
Class: Metabolism > Carbohydrate metabolism

Reactions:
* D-Mannose 6-phosphate <=> D-Mannose 1-phosphate (R01818, EC 5.4.2.8). Catalysed by phosphomannomutase / phosphoglucomutase: CSUIS_1034.
* D-Fructose 1,6-bisphosphate => D-Fructose 6-phosphate. D-Fructose 1,6-bisphosphate + H2O <=> D-Fructose 6-phosphate + Orthophosphate (R00762, EC 3.1.3.11). Catalysed by fructose-1,6-bisphosphatase I: fbp (CSUIS_1005).
* D-Fructose 1,6-bisphosphate <=> D-Glyceraldehyde 3-phosphate. D-Fructose 1,6-bisphosphate <=> Glycerone phosphate + D-Glyceraldehyde 3-phosphate (R01068, EC 4.1.2.13). Catalysed by fructose-bisphosphate aldolase, class II: fbaA (CSUIS_1086).
* D-Glyceraldehyde 3-phosphate <=> Glycerone phosphate (R01015, EC 5.3.1.1). Catalysed by triosephosphate isomerase (TIM): tpiA (CSUIS_0371).
* D-Fructose 1-phosphate <=> Glycerone phosphate + D-Glyceraldehyde (R02568, EC 4.1.2.13). Catalysed by fructose-bisphosphate aldolase, class II: fbaA.
* L-Fuculose 1-phosphate => (S)-Lactaldehyde + Glycerone phosphate. L-Fuculose 1-phosphate <=> Glycerone phosphate + (S)-Lactaldehyde (R02262, EC 4.1.2.17). Catalysed by L-fuculose-phosphate aldolase: CSUIS_0617.
* D-Allose 6-phosphate <=> D-Allulose 6-phosphate (R09030, EC 5.3.1.6). Catalysed by ribose 5-phosphate isomerase B: rpiB (CSUIS_0990).
